2763656.3 (emmamglass/ProbioticsAndWomensHealth): beta-Alanine metabolism
Organism: Guopingia tenuis
5 reactions and 4 genes.
The model file names no subsystems; reactions are grouped by the subsystem or pathway that their identifiers have in BiGG, VMH, KEGG or MetaCyc, so a group may be only a fragment of its pathway.
Gene identifiers with a prefix, such as dml:Dmul_11600, appear to be sequence matches in KEGG and can belong to other species.

- Acrylyl-CoA + FADH2 => FAD + Propionyl-CoA in the cytosol. Propanoyl-Coa:(Acceptor) 2,3-Oxidoreductase (EC 1.3.99.3), encoded by dml:Dmul_11600.
- 3-Aminopropanal + H2O + NAD <=> NADH + 2 H+ + beta-Alanine in the cytosol. 3-aminopropanal:NAD+ oxidoreductase (EC 1.2.1.-, 1.2.1.19, 1.2.1.3), encoded by dhd:Dhaf_2181.
- beta-Alanine + 2-Oxoglutarate <=> 3-Oxopropanoate + L-Glutamate in the cytosol. 3-Aminopropanoate:2-oxoglutarate aminotransferase (EC 2.6.1.19, 2.6.1.55), encoded by cmiu:B1H56_07790.
- NAD + CoA + 3-Oxopropanoate <=> NADH + CO2 + Acetyl-CoA in the cytosol. 3-Oxopropanoate:NAD+ oxidoreductase (decarboxylating, (EC 1.2.1.18, 1.2.1.27), encoded by mas:Mahau_2736.
- NADP + CoA + 3-Oxopropanoate <=> NADPH + CO2 + Acetyl-CoA in the cytosol. 3-Oxopropanoate:NADP+ oxidoreductase (decarboxylating, (EC 1.2.1.18), encoded by mas:Mahau_2736.